Organism: Caballeronia concitans. Proteins placed by automatic annotation (unreviewed entries).

Member: alpha,alpha-trehalose-phosphate synthase (UDP-forming) (EC 2.4.1.15). Genes: AWB72_00994 (A0A658QSQ0), AWB72_02987 (A0A658QYI6), AWB72_04305 (A0A658R1X4)
  D-glucose 6-phosphate + UDP-alpha-D-glucose = alpha,alpha-trehalose 6-phosphate + UDP + H(+) [RHEA:18889]
Member: trehalose-phosphatase (EC 3.1.3.12). Genes: AWB72_04304 (A0A658R1V2)
  alpha,alpha-trehalose 6-phosphate + H2O = alpha,alpha-trehalose + phosphate [RHEA:23420]
Other members. Genes: AWB72_04166 (A0A658R1I0)

Pathway: trehalose biosynthesis (glycan biosynthesis) in Caballeronia concitans.
